Coenzyme F0 biosynthesis in Reinekea thalattae

Class: Cofactor biosynthesis. Proteins placed by automatic annotation (unreviewed entries).

Member: 5-amino-6-(D-ribitylamino)uracil--L-tyrosine 4-hydroxyphenyl transferase (EC 2.5.1.147); 7,8-didemethyl-8-hydroxy-5-deazariboflavin synthase (EC 4.3.1.32). Genes: cofH (FME95_07780, A0A5C8ZAG4)
  5-amino-6-(D-ribitylamino)uracil + L-tyrosine + S-adenosyl-L-methionine = 5-amino-5-(4-hydroxybenzyl)-6-(D-ribitylimino)-5,6-dihydrouracil + 2-iminoacetate + 5'-deoxyadenosine + L-methionine + H(+) [RHEA:55200]
  5-amino-5-(4-hydroxybenzyl)-6-(D-ribitylimino)-5,6-dihydrouracil + S-adenosyl-L-methionine = 7,8-didemethyl-8-hydroxy-5-deazariboflavin + 5'-deoxyadenosine + L-methionine + NH4(+) + H(+) [RHEA:55204]
Member: 7,8-didemethyl-8-hydroxy-5-deazariboflavin synthase (EC 4.3.1.32). Genes: cofG (FME95_07775, A0A5C8ZB92)
  5-amino-5-(4-hydroxybenzyl)-6-(D-ribitylimino)-5,6-dihydrouracil + S-adenosyl-L-methionine = 7,8-didemethyl-8-hydroxy-5-deazariboflavin + 5'-deoxyadenosine + L-methionine + NH4(+) + H(+) [RHEA:55204]
